Organism: Amaricoccus macauensis. Proteins placed by automatic annotation (unreviewed entries).

Member: phosphatidylglycerol--prolipoprotein diacylglyceryl transferase (EC 2.5.1.145). Genes: lgt (HNP73_002594, A0A840SQD2)
  L-cysteinyl-[prolipoprotein] + a 1,2-diacyl-sn-glycero-3-phospho-(1'-sn-glycerol) = an S-1,2-diacyl-sn-glyceryl-L-cysteinyl-[prolipoprotein] + sn-glycerol 1-phosphate + H(+) [RHEA:56712]

Pathway: lipoprotein biosynthesis (diacylglyceryl transfer) (protein modification) in Amaricoccus macauensis.
